Asparagine biosynthesis in Steroidobacter denitrificans DSM 18526

Genome GCF_001579945.1 (Gammaproteobacteria); 1 of 2 orthologous groups present.

- AsnB, Asparagine synthetase B (glutamine-hydrolyzing) (COG0367; EC 6.3.5.4): ACG33_RS02850 (WP_237392669.1, 615 aa), ACG33_RS10140 (WP_157071747.1, 675 aa), ACG33_RS12305 (WP_066921593.1, 620 aa)
  L-aspartate + L-glutamine + ATP + H2O = L-asparagine + L-glutamate + AMP + diphosphate + H(+)
Not found in this genome: AsnA (COG2502)
